Organism: Solilutibacter tolerans. Proteins placed by automatic annotation (unreviewed entries).

Sub-pathway: 5-phospho-alpha-D-ribose 1-diphosphate from D-ribose 5-phosphate (route I)
Step 1 of 1: ribose-phosphate diphosphokinase (EC 2.7.6.1). Genes: prs (SAMN05421546_1415, A0A1N6TMG0)
  D-ribose 5-phosphate + ATP = 5-phospho-alpha-D-ribose 1-diphosphate + AMP + H(+) [RHEA:15609]

Pathway: 5-phospho-alpha-D-ribose 1-diphosphate biosynthesis (metabolic intermediate biosynthesis) in Solilutibacter tolerans.
